Translation factors in Austwickia chelonae LK16-18

Genome GCF_003391095.1 (Actinomycetota); 11 of 21 orthologous groups present.

- TufA, Translation elongation factor EF-Tu, a GTPase (COG0050): DX923_RS09790 (WP_116114482.1, 397 aa)
- Pth, Peptidyl-tRNA hydrolase (COG0193; EC 3.1.1.29): DX923_RS10260 (WP_116116280.1, 193 aa)
  an N-acyl-L-alpha-aminoacyl-tRNA + H2O = an N-acyl-L-amino acid + a tRNA + H(+)
- PrfA, Protein chain release factor RF1 (COG0216): DX923_RS03655 (WP_116112766.1, 360 aa)
- Efp, Translation elongation factor P (EF-P)/translation initiation factor 5A (eIF-5A) (COG0231): DX923_RS05335 (WP_116113219.1, 186 aa)
- Tsf, Translation elongation factor EF-Ts (COG0264): DX923_RS04585 (WP_116113022.1, 274 aa)
- InfC, Translation initiation factor IF-3 (COG0290): DX923_RS05075 (WP_275895850.1, 222 aa)
- InfA, Translation initiation factor IF-1 (COG0361): DX923_RS09660 (WP_006502877.1, 73 aa)
- FusA, Translation elongation factor EF-G, a GTPase (COG0480): DX923_RS06255 (WP_116113482.1, 703 aa), DX923_RS09795 (WP_116114485.1, 700 aa)
- InfB, Translation initiation factor IF-2, a GTPase (COG0532): DX923_RS04790 (WP_116113082.1, 970 aa)
- PrfB, Protein chain release factor PrfB (COG1186): DX923_RS08480 (WP_116116240.1, 373 aa)
- eRF1, Peptide chain release factor 1 (eRF1) (COG1503): DX923_RS14505 (WP_116115806.1, 374 aa)
Not found in this genome: SUI1 (COG0023), SUI2 (COG1093), GCD2 (COG1184), GCD7 (COG1601), TIF6 (COG1976), EFB1 (COG2092), SelB (COG3276), PrfC (COG4108), TEF1 (COG5256), GCD11 (COG5257)
